A KEGG organism pathway
Organism: Legionella cherrii (Prokaryotes > Bacteria > other Gammaproteobacteria > Legionella)
Genes are placed on KEGG's reference pathway by orthology. The organism may not use every step.

## Reactions
* L-Alanine <=> D-Alanine (R00401, EC 5.1.1.1). Catalysed by alanine racemase: alr (NCTC11976_01626).
* D-Alanine => D-Alanyl-D-alanine. ATP + 2 D-Alanine <=> ADP + Orthophosphate + D-Alanyl-D-alanine (R01150, EC 6.3.2.4). Catalysed by D-alanine-D-alanine ligase: ddl (NCTC11976_01214), ddlA (NCTC11976_03316).
* L-Aspartate <=> D-Aspartate (R00491, EC 5.1.1.13). Catalysed by aspartate racemase: ygeA (NCTC11976_01215).
* D-Glutamine => D-Glutamate. D-Glutamine + H2O <=> D-Glutamate + Ammonia (R01579, EC 3.5.1.2). Catalysed by glutaminase: glsA (NCTC11976_00926); phosphoribosylformylglycinamidine synthase subunit PurQ / glutaminase: purQ (NCTC11976_00506).
* D-Glutamate => UDP-N-acetylmuramoyl-L-alanyl-D-glutamate. ATP + UDP-N-acetylmuramoyl-L-alanine + D-Glutamate <=> ADP + Orthophosphate + UDP-N-acetylmuramoyl-L-alanyl-D-glutamate (R02783, EC 6.3.2.9). Catalysed by UDP-N-acetylmuramoylalanine--D-glutamate ligase: murD (NCTC11976_03320).
* N-Acetyl-D-glutamate <=> N-Acetyl-L-glutamate (R13097, EC 5.1.1.25). Catalysed by L-Ala-D/L-Glu epimerase / N-acetyl-D-glutamate racemase: NCTC11976_00398.
* L-Glutamate <=> D-Glutamate (R00260, EC 5.1.1.3). Catalysed by glutamate racemase: murI (NCTC11976_01317).
* LL-2,6-Diaminoheptanedioate <=> meso-2,6-Diaminoheptanedioate (R02735, EC 5.1.1.7). Catalysed by diaminopimelate epimerase: dapF (NCTC11976_01133).
* meso-2,6-Diaminoheptanedioate => L-Lysine. meso-2,6-Diaminoheptanedioate <=> L-Lysine + CO2 (R00451, EC 4.1.1.20). Catalysed by bifunctional diaminopimelate decarboxylase / aspartate kinase: lysAC_1 (NCTC11976_01892), lysAC_2 (NCTC11976_01898).

## Compounds on the reference map, across all species
Pyruvate; L-Glutamate; 2-Oxoglutarate; Oxaloacetate; Glycine; L-Alanine; L-Lysine; L-Aspartate; L-Arginine; L-Glutamine; L-Serine; L-Methionine; L-Ornithine; L-Phenylalanine; Acetaldehyde; L-Cysteine; D-Alanine; Putrescine; L-Histidine; L-Proline; Phenylpyruvate; L-Threonine; D-Glutamate; D-Aspartate; 5-Aminopentanoate; 2,5-Dioxopentanoate; D-Ornithine; N-Acetyl-L-glutamate; LL-2,6-Diaminoheptanedioate; meso-2,6-Diaminoheptanedioate; UDP-N-acetylmuramoyl-L-alanyl-D-glutamate; D-Lysine; D-Serine; D-Proline; D-Arginine; D-Cysteine; D-Glutamine; D-Threonine; D-Methionine; D-Alanyl-D-alanine; 5-Amino-2-oxopentanoic acid; Hydroxyproline; 4-Methylthio-2-oxobutanoic acid; Bacitracin; Cadaverine; D-Lombricine; 5-Oxo-D-proline; D-Phenylalanine; N-Phospho-D-lombricine; 6-Amino-2-oxohexanoate; 2-Amino-4-oxopentanoic acid; cis-4-Hydroxy-D-proline; 1-Pyrroline-2-carboxylate; 5-Guanidino-2-oxopentanoate; 5-D-Glutamyl-D-glutamyl-peptide; (2R,4S)-2,4-Diaminopentanoate; O-D-Alanyl-poly(ribitol phosphate); 1-Pyrroline-4-hydroxy-2-carboxylate; D-Alanyl-alanyl-poly(glycerolphosphate); (2R,5S)-2,5-Diaminohexanoate; N-Acetyl-D-phenylalanine; 2-Amino-5-oxohexanoate; Linatine; 2-Oxo-4-hydroxy-5-aminovalerate; Pyrrole-2-carboxylate; D-Histidine; Staphylopine; (2S)-2-Amino-4-{[(1R)-1-carboxy-2-(1H-imidazol-4-yl)ethyl]amino}butanoate; N-Acetyl-D-glutamate

Name of this pathway: D-Amino acid metabolism - Legionella cherrii
KEGG pathway lcj00470
Class: Metabolism > Metabolism of other amino acids

## Related pathways
* Glycolysis / Gluconeogenesis; Citrate cycle (TCA cycle); Alanine, aspartate and glutamate metabolism; Glycine, serine and threonine metabolism; Cysteine and methionine metabolism; Lysine biosynthesis; Lysine degradation; Arginine and proline metabolism; Histidine metabolism; Phenylalanine metabolism; Peptidoglycan biosynthesis; Pyruvate metabolism
